Ectoine biosynthesis in Hydrogenovibrio crunogenus

Class: Amine and polyamine biosynthesis. Proteins placed by automatic annotation (unreviewed entries).

Sub-pathway: L-ectoine from L-aspartate 4-semialdehyde
Step 1 of 3: diaminobutyrate--2-oxoglutarate transaminase (EC 2.6.1.76). Genes: ectB_1 (GHNINEIG_00231, A0A4P7NWZ7), ectB_2 (GHNINEIG_00550, A0A4P7NXM2)
  L-2,4-diaminobutanoate + 2-oxoglutarate = L-aspartate 4-semialdehyde + L-glutamate [RHEA:11160]
Step 2 of 3: diaminobutyrate acetyltransferase (EC 2.3.1.178). Genes: ectA (GHNINEIG_00549, A0A4P7NY97)
  L-2,4-diaminobutanoate + acetyl-CoA = (2S)-4-acetamido-2-aminobutanoate + CoA + H(+) [RHEA:16901]
Step 3 of 3: ectoine synthase (EC 4.2.1.108). Genes: ectC (GHNINEIG_00551, A0A4P7NXM3)
  (2S)-4-acetamido-2-aminobutanoate = L-ectoine + H2O [RHEA:17281]
